CDP-diacylglycerol biosynthesis in Corynebacterium crudilactis

Class: Phospholipid metabolism. Proteins placed by automatic annotation (unreviewed entries).

Sub-pathway: CDP-diacylglycerol from sn-glycerol 3-phosphate
Step 3 of 3: phosphatidate cytidylyltransferase (EC 2.7.7.41). Genes: ccrud_08800 (A0A172QUC2)
  a 1,2-diacyl-sn-glycero-3-phosphate + CTP + H(+) = a CDP-1,2-diacyl-sn-glycerol + diphosphate [RHEA:16229]
